Multi-process regulation > calcium-dependent signalling > calcium sensor and kinase (CPK)
Eragrostis curvula, MapMan bin assignment (PLAZA 5.0)

Identifier: 27.7.4
Parent bin: Multi-process regulation > calcium-dependent signalling

Genes assigned to this bin (38):
EJB05_01620, EJB05_01621, EJB05_02886, EJB05_03914, EJB05_04140, EJB05_05133, EJB05_08166, EJB05_08881, EJB05_11738, EJB05_12268, EJB05_12290, EJB05_12858, EJB05_15001, EJB05_17787, EJB05_18657, EJB05_19075, EJB05_19541, EJB05_23583, EJB05_25390, EJB05_29189, EJB05_29676, EJB05_35919, EJB05_36082, EJB05_36303, EJB05_38396,
EJB05_38745, EJB05_39574, EJB05_42368, EJB05_42381, EJB05_47942, EJB05_47943, EJB05_52165, EJB05_53076, EJB05_53651, EJB05_53932, EJB05_55130, EJB05_55987, EJB05_57473
